Nutrient uptake > phosphorus assimilation
Schrenkiella parvula, MapMan bin assignment (PLAZA 5.0)

Identifier: 25.3
Parent bin: Nutrient uptake
Child terms with annotated genes: Nutrient uptake > phosphorus assimilation > phosphate signalling (9); Nutrient uptake > phosphorus assimilation > phosphate uptake (16); Nutrient uptake > phosphorus assimilation > phosphate homeostasis (5)

Nutrient uptake > phosphorus assimilation > phosphate signalling (9):
- Sp2g19980
- Sp3g03300
- Sp3g21820
- Sp4g09230
- Sp4g27190
- Sp6g24260
- Sp6g28730
- Sp7g11350
- Sp7g26590

Nutrient uptake > phosphorus assimilation > phosphate uptake (16):
Sp1g12400, Sp1g18560, Sp1g22080, Sp2g08180, Sp2g14170, Sp2g14180, Sp2g17700, Sp3g21090, Sp4g21310, Sp5g07750, Sp5g10080, Sp5g23850, Sp5g24550, Sp5g31590, Sp7g23370, SpUn1160_0010

Nutrient uptake > phosphorus assimilation > phosphate homeostasis (5):
Sp1g01850, Sp4g21300, Sp1g01840, Sp3g30200, Sp4g16120
